Organism: Pararhodobacter marinus. Proteins placed by automatic annotation (unreviewed entries).

Sub-pathway: 5-aminolevulinate from glycine
Step 1 of 1: 5-aminolevulinate synthase (EC 2.3.1.37). Genes: hemA (C4N9_04525, A0A2U2CGP3)
  succinyl-CoA + glycine + H(+) = 5-aminolevulinate + CO2 + CoA [RHEA:12921]

Sub-pathway: coproporphyrinogen-III from 5-aminolevulinate
Step 1 of 4: porphobilinogen synthase (EC 4.2.1.24). Genes: C4N9_05630 (A0A2U2CEC8)
  2 5-aminolevulinate = porphobilinogen + 2 H2O + H(+) [RHEA:24064]
Step 2 of 4: hydroxymethylbilane synthase (EC 2.5.1.61). Genes: hemC (C4N9_13760, A0A2U2C7U3)
  4 porphobilinogen + H2O = hydroxymethylbilane + 4 NH4(+) [RHEA:13185]
Step 4 of 4: uroporphyrinogen decarboxylase (EC 4.1.1.37). Genes: hemE (C4N9_05870, A0A2U2CEL7)
  uroporphyrinogen III + 4 H(+) = coproporphyrinogen III + 4 CO2 [RHEA:19865]

Sub-pathway: protoporphyrinogen-IX from coproporphyrinogen-III (AdoMet route)
Step 1 of 1: coproporphyrinogen dehydrogenase (EC 1.3.98.3). Genes: hemN (C4N9_17195, A0A2U2C6A4)
  coproporphyrinogen III + 2 S-adenosyl-L-methionine = protoporphyrinogen IX + 2 5'-deoxyadenosine + 2 L-methionine + 2 CO2 [RHEA:15425]

Sub-pathway: protoporphyrin-IX from protoporphyrinogen-IX
Step 1 of 1. Genes: C4N9_19830 (A0A2U2C4W3)
  protoporphyrinogen IX + 3 A = protoporphyrin IX + 3 AH2 [RHEA:62000]

Pathway: protoporphyrin-IX biosynthesis (porphyrin-containing compound metabolism) in Pararhodobacter marinus.
